Gut microbiome atlas model msp_1360: Peptidoglycan biosynthesis
Organism: unclassified Coprobacter (metagenomic species pangenome msp_1360)
8 reactions.
The model file names no subsystems; reactions are grouped by the subsystem or pathway that their identifiers have in BiGG, VMH, KEGG or MetaCyc, so a group may be only a fragment of its pathway.

1. UDP-N-acetylmuramoyl-L-alanyl-D-glutamyl-L-lysine:alanyl-D-alanine (rxn03140), EC 6.3.2.10
   ATP + Ala-Ala + UDP-N-acetylmuramoyl-L-alanyl-D-glutamyl-L-lysine -> ADP + Phosphate + H+ + UDP-N-acetylmuramoyl-L-alanyl-D-glutamyl-L-lysyl-D-alanyl-D-alanine  (cytosol)

2. UDP-N-acetylmuramoyl-L-alanyl-D-glutamyl-L-lysine:alanyl-D-alanine (rxn03141), EC 6.3.2.10
   ATP + Ala-Ala + UDP-N-acetylmuramoyl-L-alanyl-gamma-D-glutamyl-L-lysine -> ADP + Phosphate + H+ + UDPMurAc(oyl-L-Ala-D-gamma-Glu-L-Lys-D-Ala-D-Ala)  (cytosol)

3. UDPMurAc(oyl-L-Ala-D-gamma-Glu-L-Lys-D-Ala-D-Ala):undecaprenyl- (rxn03903), EC 2.7.8.13
   Undecaprenylphosphate + UDPMurAc(oyl-L-Ala-D-gamma-Glu-L-Lys-D-Ala-D-Ala) <-> UMP + MurAc(oyl-L-Ala-D-gamma-Glu-L-Lys-D-Ala-D-Ala)-diphospho- undecaprenol  (cytosol)

4. UDPMurAc(oyl-L-Ala-D-gamma-Glu-L-Lys-D-Ala-D-Ala):undecaprenyl- (rxn03904), EC 2.7.8.13
   Undecaprenylphosphate + UDP-N-acetylmuramoyl-L-alanyl-D-glutamyl-6-carboxy-L-lysyl-D-alanyl- D-alanine <-> UMP + Undecaprenyl-diphospho-N-acetylmuramoyl-L-alanyl-D-glutamyl-meso-2-6-diaminopimeloyl-D-alanyl-D-alanine  (cytosol)

5. UDP-N-acetylglucosamine-N-acetylmuramyl-(pentapeptide)pyrophosphoryl-undecaprenol N-acetylglucosamine transferase (rxn03408), EC 2.4.1.227
   UDP-N-acetylglucosamine + Undecaprenyl-diphospho-N-acetylmuramoyl-L-alanyl-D-glutamyl-meso-2-6-diaminopimeloyl-D-alanyl-D-alanine <-> UDP + Undecaprenyl-diphospho-N-acetylmuramoyl--N-acetylglucosamine-L-ala-D-glu-meso-2-6-diaminopimeloyl-D-ala-D-ala  (cytosol)

6. UDP-N-acetylglucosamine-N-acetylmuramyl-(pentapeptide)pyrophosphoryl-undecaprenol N-acetylglucosamine transferase (rxn03933), EC 2.4.1.227
   UDP-N-acetylglucosamine + MurAc(oyl-L-Ala-D-gamma-Glu-L-Lys-D-Ala-D-Ala)-diphospho- undecaprenol <-> UDP + Undecaprenyl-diphospho-N-acetylmuramoyl-(N-acetylglucosamine)-L-alanyl-gamma-D-glutamyl-L-lysyl-D-alanyl-D-alanine  (cytosol)

7. Undecaprenyl-diphospho-N-acetylmuramoyl-(N-acetylglucosamine)- (rxn03407), EC 6.3.1.2
   ATP + NH3 + Undecaprenyl-diphospho-N-acetylmuramoyl-(N-acetylglucosamine)-L-alanyl-gamma-D-glutamyl-L-lysyl-D-alanyl-D-alanine -> ADP + Phosphate + H+ + Undecaprenyl-diphospho-N-acetylmuramoyl-(N-acetylglucosamine)-L-alanyl-D-isoglutaminyl-L-lysyl-D-alanyl-D-alanine  (cytosol)

8. Undecaprenyl-diphosphate phosphohydrolase (rxn03901), EC 3.6.1.27
   H2O + Bactoprenyl diphosphate -> Phosphate + H+ + Undecaprenylphosphate  (cytosol)